# KEGG_PEROXIREDOXIN_Q/BCP

Organism: Populus trichocarpa
Source: PlantGSEA

peroxiredoxin Q/BCP

Genes (2):
- Potri.018G063300
- Potri.006G137500
